Organism: Sus scrofa

Inferred computationally, by protein orthology, from the curated human pathway; names of forms and residue numbers follow that pathway's proteins.

Steps, following the curated links (steps without a link are placed after those that make their inputs):

1. HA:HAR:HYAL2 binds to SLC9A1:p-CHP:Ca2+
Inputs: HA:HAR:HYAL2 + SLC9A1:p-CHP:Ca2+
Outputs: HA:HAR:HYAL2:SLC9A1:pCHP:Ca2+
Compartment: plasma membrane
Where:
  HA:HAR:HYAL2 = complex of HARs, HYAL2, HA
  HARs = any of CD44, HMMR, LYVE1, STAB2(1136-2551)
  SLC9A1:p-CHP:Ca2+ = complex of p-CHP1:Ca2+, SLC9A1
  p-CHP1:Ca2+ = complex of 2 Ca2+, p-CHP1
  p-CHP1: with phosphorylated residue
  HA:HAR:HYAL2:SLC9A1:pCHP:Ca2+ = complex of HA:HAR:HYAL2, SLC9A1:p-CHP:Ca2+
Evidence (PubMed): 15090545, 17050540, 8901634, 15035633, 11350981
Follows, from another pathway: Receptor-mediated uptake of HA

2. HYAL2 hydrolyses HA into 20kDa fragments
Inputs: H2O [cytosol] + HA:HAR:HYAL2 [plasma membrane]
Outputs: HAR:HYAL2 [plasma membrane] + (HA)50 [plasma membrane]
Enzyme or catalyst: HA:HAR:HYAL2:SLC9A1:pCHP:Ca2+ [plasma membrane], hyalurononglucosaminidase activity (active unit: HYAL2) (EC 3.2.1.35)
Activators (+): H+ [cytosol] | SLC9A1:p-CHP:Ca2+ [plasma membrane]
Where:
  HAR:HYAL2 = complex of HARs, HYAL2
Evidence (PubMed): 15090545, 17050540, 16104017, 8901634, 15035633, 9712871
Follows, from another pathway: Receptor-mediated uptake of HA

3. SPAM1 randomly cleaves HA
Inputs: HA [extracellular region]
Outputs: (HA)50 [plasma membrane] + HA [extracellular region]
Enzyme or catalyst: SPAM1 [plasma membrane], hyalurononglucosaminidase activity (EC 3.2.1.35)
Evidence (PubMed): 11731269, 8282124
Follows, from another pathway: HAS1,2,3 mediate the polymerization and export of HA
Followed by: step 4
Leads on, in another pathway, to: Receptor-mediated uptake of HA

4. CEMIP hydrolyzes HA
Inputs: HA [extracellular region]
Outputs: (HA)50 [plasma membrane] + HA [extracellular region]
Enzyme or catalyst: CEMIP [extracellular region], hyalurononglucosaminidase activity (EC 3.2.1.35)
Activators (+): Hist [extracellular region]
Where:
  Hist = histaminium
Evidence (PubMed): 37953485, 23509262
Follows, from another pathway: HAS1,2,3 mediate the polymerization and export of HA
Followed by: step 3
Leads on, in another pathway, to: Receptor-mediated uptake of HA

5. HYAL1 hydrolyses (HA)50
Inputs: (HA)50 + 25 H2O
Outputs: 25 (HA)2
Compartment: lysosomal lumen
Enzyme or catalyst: HYAL1-like proteins, hyalurononglucosaminidase activity (EC 3.2.1.35)
Where:
  HYAL1-like proteins = any of HYAL1, HYAL4, HYAL3
Evidence (PubMed): 16104017
Followed by: step 6

6. GUSB tetramer hydrolyses (HA)2
Inputs: (HA)2 + H2O
Outputs: GlcNAc-GlcA-GlcNAc + GlcA
Compartment: lysosomal lumen
Enzyme or catalyst: GUSB tetramer, beta-glucuronidase activity (EC 3.2.1.31)
Where:
  GlcA = D-glucuronic acid
  GUSB tetramer = complex of 4 GUSB
Evidence (PubMed): 11568288, 3468507
Followed by: step 7, step 8, step 10

7. HEXA cleaves the terminal GlcNAc from small HA fragments
Inputs: H2O + GlcNAc-GlcA-GlcNAc
Outputs: GlcNAc + GlcA-β1,3-GlcNAc
Compartment: lysosomal lumen
Enzyme or catalyst: bHEXA, beta-N-acetylhexosaminidase activity (EC 3.2.1.52)
Where:
  GlcNAc = aldehydo-N-acetyl-D-glucosamine
  GlcA-β1,3-GlcNAc = beta-D-GlcpA-(1->3)-D-GlcpNAc
  bHEXA = complex of HEXA dimer, HEXB dimer
  HEXA dimer = complex of 2 Mature HEXA
  Mature HEXA = complex of HEXA(23-73) {L-cystine (cross-link) at 58}, HEXA(88-528) {L-cystine (cross-link) at 104}
  HEXB dimer = complex of 2 Mature HEXB
  Mature HEXB = complex of HEXB(316-556) {L-cystine (cross-link) at 360}, HEXB(122-311) {L-cystine (cross-link) at 137, L-cystine (cross-link) at 309}, HEXB(50-107) {L-cystine (cross-link) at 93}
Evidence (PubMed): 2971395
Followed by: step 9

8. HEXB cleaves the terminal GlcNAc from small HA fragments
Inputs: H2O + GlcNAc-GlcA-GlcNAc
Outputs: GlcNAc + GlcA-β1,3-GlcNAc
Compartment: lysosomal lumen
Enzyme or catalyst: bHEXB, beta-N-acetylhexosaminidase activity (EC 3.2.1.52)
Where:
  bHEXB = complex of 2 HEXB dimer
Evidence (PubMed): 2971395
Followed by: step 9

9. GUSB tetramer hydrolyzes GlcA-β1,3-GlcNAc
Inputs: GlcA-β1,3-GlcNAc + H2O
Outputs: GlcNAc + GlcA
Compartment: lysosomal lumen
Enzyme or catalyst: GUSB tetramer, beta-glucuronidase activity (EC 3.2.1.31)
Evidence (PubMed): 11568288, 3468507
Followed by: step 10

10. SLC17A5 exports GlcA from the lysosome to the cytosol
Inputs: H+ [lysosomal lumen] + GlcA [lysosomal lumen]
Outputs: H+ [cytosol] + GlcA [cytosol]
Enzyme or catalyst: SLC17A5 [lysosomal membrane], glucuronate transmembrane transporter activity
Evidence (PubMed): 15510212, 14514708, 15503855

Participating genes (16): CD44, CEMIP, CHP1, GUSB, HEXA, HEXB, HMMR, HYAL1, HYAL2, HYAL3, HYAL4, LYVE1, SLC17A5, SLC9A1, SPAM1, STAB2

Name of the pathway: Hyaluronan degradation
Reactome R-SSC-2160916; GO: hyaluronan catabolic process (GO:0030214)

Parent pathway: Hyaluronan metabolism

Evidence (PubMed): 37953485, 9839614, 22216413, 14514708